L-asparagine biosynthesis in [Clostridium] saccharolyticum WM1

Class: Amino-acid biosynthesis. Proteins placed by automatic annotation (unreviewed entries).

Sub-pathway: L-asparagine from L-aspartate (ammonia route)
Step 1 of 1: aspartate--ammonia ligase (EC 6.3.1.1). Genes: asnA (Closa_0344, D9R2Z1)
  L-aspartate + NH4(+) + ATP = L-asparagine + AMP + diphosphate + H(+) [RHEA:11372]
